L-cysteine biosynthesis in Monodelphis domestica

Class: Amino-acid biosynthesis. Proteins placed by automatic annotation (unreviewed entries).

Sub-pathway: L-cysteine from L-homocysteine and L-serine
Step 1 of 2: cystathionine beta-synthase (EC 4.2.1.22). Genes: CBS (F6QYX0)
  L-homocysteine + L-serine = L,L-cystathionine + H2O [RHEA:10112]
